Organism: Cupriavidus necator N-1, genome GCF_000219215.1 (Betaproteobacteria); 9 of 10 orthologous groups of one pathway present.

- ThrA, Homoserine dehydrogenase (COG0460; EC 1.1.1.3): CNE_RS10570 (WP_013957130.1, 436 aa)
- MetC, Cystathionine gamma-synthase (COG0626; EC 2.5.1.48): CNE_RS07170 (WP_013956459.1, 407 aa), CNE_RS09505 (WP_013956921.1, 392 aa), CNE_RS12120 (WP_013957402.1, 401 aa), CNE_RS31035 (WP_041228974.1, 404 aa)
- MET2, Homoserine O-acetyltransferase (COG2021; EC 2.3.1.31): CNE_RS01010 (WP_013955294.1, 393 aa)
- MET17, O-acetylhomoserine sulfhydrylase (COG2873; EC 2.5.1.49): CNE_RS06330 (WP_013956298.1, 436 aa), CNE_RS28845 (WP_013953830.1, 423 aa)
- MetE, Methionine synthase II (cobalamin-independent) (COG0620; EC 2.1.1.14): CNE_RS25765 (WP_013953228.1, 792 aa), CNE_RS30375 (WP_013958533.1, 341 aa)
- MetH1, Methionine synthase I (cobalamin-dependent), methyltransferase domain (COG0646; EC 2.1.1.13): CNE_RS00700 (WP_013955235.1, 353 aa)
- MetH2, Methionine synthase I, cobalamin-binding domain (COG1410; EC 2.1.1.13): CNE_RS00705 (WP_013955236.1, 915 aa)
- MetK, S-adenosylmethionine synthetase (COG0192; EC 2.5.1.6): CNE_RS01085 (WP_029047350.1, 387 aa)
- MetK2, Archaeal S-adenosylmethionine synthetase (COG1812; EC 2.5.1.6): CNE_RS31065 (WP_013958673.1, 394 aa)
Not found in this genome: MetA (COG1897)

Pathway or system: Methionine biosynthesis.
